Gut microbiome atlas model msp_1123: Terpenoid backbone biosynthesis
Organism: unclassified Lachnospiraceae (metagenomic species pangenome msp_1123)
16 reactions.
The model file names no subsystems; reactions are grouped by the subsystem or pathway that their identifiers have in BiGG, VMH, KEGG or MetaCyc, so a group may be only a fragment of its pathway.

reaction | equation | compartment | EC | gene rule | PMID
rxn01500: (R)-Mevalonate:NAD+ oxidoreductase (CoA-acetylating) | 2 NAD + CoA + Mevalonic acid <-> 2 NADH + 2 H+ + HMG-CoA | cytosol | 1.1.1.88 | - | -
rxn02322: ATP:(R)-5-phosphomevalonate phosphotransferase | ATP + 5-phosphomevalonate <-> ADP + 5-diphosphomevalonate | cytosol | 2.7.4.2 | - | -
rxn00829: ATP:(R)-5-diphosphomevalonate carboxy-lyase (dehydrating) | ATP + 5-diphosphomevalonate -> ADP + Phosphate + CO2 + Isopentenyldiphosphate | cytosol | 4.1.1.33 | - | -
rxn00830: Isopentenyl-diphosphate delta3-delta2-isomerase | Isopentenyldiphosphate <-> DMAPP | cytosol | 5.3.3.2 | - | -
rxn01213: Dimethylallyl-diphosphate:isopentenyl-diphosphate | Isopentenyldiphosphate + DMAPP -> PPi + Geranyldiphosphate | cytosol | 2.5.1.1, 2.5.1.10, 2.5.1.29 | - | -
rxn01466: Geranyl-diphosphate:isopentenyl-diphosphate geranyltrans-transferase | Isopentenyldiphosphate + Geranyldiphosphate -> PPi + Farnesyldiphosphate | cytosol | 2.5.1.1, 2.5.1.10, 2.5.1.29 | - | -
rxn01486: trans,trans-Farnesyl-diphosphate:isopentenyl-diphosphate | Isopentenyldiphosphate + Farnesyldiphosphate -> PPi + Geranylgeranyl diphosphate | cytosol | 2.5.1.29 | - | -
rxn13477: Hexaprenyl-pyrophosphate-synthase | 3 Isopentenyldiphosphate + Farnesyldiphosphate -> 3 PPi + all-trans-Hexaprenyl diphosphate | cytosol | 2.5.1.83 | - | -
rxn04308: di-trans,poly-cis-Decaprenyl-diphosphate:isopentenyl-diphosphate | 7 Isopentenyldiphosphate + trans,trans,cis-Geranylgeranyl diphosphate -> 7 PPi + Bactoprenyl diphosphate | cytosol | 2.5.1.31 | - | -
rxn03907: CTP: 2-C-Methyl-D-erythritol 4-phosphate cytidylyltransferase | CTP + 2-C-methyl-D-erythritol4-phosphate <-> PPi + 4--cytidine5-diphospho-2-C-methyl-D-erythritol | cytosol | 2.7.7.60 | - | -
rxn03908: ATP: 4-(Cytidine 5'-diphospho)-2-C-methyl-D-erythritol | ATP + 4--cytidine5-diphospho-2-C-methyl-D-erythritol <-> ADP + 2-phospho-4--cytidine5-diphospho-2-C-methyl-D-erythritol | cytosol | 2.7.1.148 | - | -
rxn03910: 2-Phospho-4-(cytidine 5'-diphospho)-2-C-methyl-D-erythritol | CMP + 2-C-methyl-D-erythritol2-4-cyclodiphosphate -> 2-phospho-4--cytidine5-diphospho-2-C-methyl-D-erythritol | cytosol | 4.6.1.12 | - | -
rxn03958: 1-Deoxy-D-xylulose-5-phosphate isomeroreductase | NADP + 2-C-methyl-D-erythritol4-phosphate <-> NADPH + H+ + 1-deoxy-D-xylulose5-phosphate | cytosol | 1.1.1.267 | - | -
rxn14070: (E)-4-hydroxy-3-methylbut-2-en-1-yl-diphosphate:oxidized ferredoxinoxidoreductase (hydrating) | 2-C-methyl-D-erythritol2-4-cyclodiphosphate + 2 Reducedferredoxin <-> H2O + 1-Hydroxy-2-methyl-2-butenyl 4-diphosphate + 2 Oxidizedferredoxin | cytosol | 1.17.7.1 | - | -
rxn04113: isopentenyl-diphosphate:NAD(P)+ oxidoreductase | NADPH + H+ + 1-Hydroxy-2-methyl-2-butenyl 4-diphosphate -> H2O + NADP + Isopentenyldiphosphate | cytosol | 1.17.1.2 | - | -
rxn08352: 1-hydroxy-2-methyl-2-(E)-butenyl 4-diphosphate reductase (dmpp) | NADH + H+ + 1-Hydroxy-2-methyl-2-butenyl 4-diphosphate -> H2O + NAD + DMAPP | cytosol | 1.17.1.2 | - | -